Polyketide sugar unit biosynthesis - Mycolicibacterium helvum
KEGG pathway mhev00523
Organism: Mycolicibacterium helvum (Prokaryotes > Bacteria > Actinomycetota > Mycolicibacterium)
Derived from the reference map by orthology, which does not show that the pathway is active here.
Class: Metabolism > Metabolism of terpenoids and polyketides

[dTDP-L-Rha biosynthesis, Glc-1P => dTDP-L-Rha (module M00793, complete in this genome)]
Step 1: D-Glucose 1-phosphate => dTDP-glucose. dTTP + D-Glucose 1-phosphate <=> Diphosphate + dTDP-glucose (R02328, EC 2.7.7.24). Catalysed by glucose-1-phosphate thymidylyltransferase: MHEL_07110, rmlA (MHEL_17220).
Step 2: dTDP-glucose => dTDP-4-oxo-6-deoxy-D-glucose. dTDP-glucose <=> dTDP-4-oxo-6-deoxy-D-glucose + H2O (R06513, EC 4.2.1.46). Catalysed by dTDP-glucose 4,6-dehydratase: rmlB1 (MHEL_07100), rmlB (MHEL_33690).
Step 3: dTDP-4-oxo-6-deoxy-D-glucose <=> dTDP-4-dehydro-beta-L-rhamnose (R06514, EC 5.1.3.13). Catalysed by dTDP-4-dehydrorhamnose 3,5-epimerase: rfbC (MHEL_35970); dTDP-4-dehydrorhamnose 3,5-epimerase/reductase: MHEL_07090.
Step 4: dTDP-4-dehydro-beta-L-rhamnose => dTDP-L-rhamnose. dTDP-L-rhamnose + NADP+ <=> dTDP-4-dehydro-beta-L-rhamnose + NADPH + H+ (R02777, EC 1.1.1.133). Catalysed by dTDP-4-dehydrorhamnose reductase: rmlD (MHEL_36190); dTDP-4-dehydrorhamnose 3,5-epimerase/reductase: MHEL_07090.

[Further reactions]
  dTDP-glucose => dTDP-D-glucuronate. dTDP-glucose + 2 NAD+ + H2O <=> dTDP-D-glucuronate + 2 NADH + 2 H+ (R11471, EC 1.1.1.-). Catalysed by dTDP-alpha-D-glucose dehydrogenase: MHEL_06940.
  dTDP-D-glucuronate => dTDP-4-oxo-alpha-D-xylose. dTDP-D-glucuronate + NAD+ <=> dTDP-4-oxo-alpha-D-xylose + CO2 + NADH + H+ (R11472, EC 1.1.1.-). Catalysed by dTDP-alpha-D-glucuronic acid decarboxylase: galE_1 (MHEL_06930).
  dTDP-6-deoxy-beta-L-talose <=> dTDP-L-rhamnose (R10279, EC 5.1.3.25). Catalysed by dTDP-L-rhamnose 4-epimerase: MHEL_06860, galE3 (MHEL_14180).

[Compounds on the reference map, across all species]
D-Glucose 1-phosphate; dTDP-4-dehydro-beta-L-rhamnose; dTDP-glucose; dTDP-6-deoxy-beta-L-talose; dTDP-L-rhamnose; dTDP-4-amino-4,6-dideoxy-D-glucose; dTDP-D-glucuronate; dTDP-3,4-dioxo-2,6-dideoxy-D-glucose; dTDP-D-fucose; dTDP-4-dimethylamino-4,6-dideoxy-5-C-methyl-D-allose; dTDP-4-oxo-5-C-methyl-L-rhamnose; dTDP-4-amino-4,6-dideoxy-5-C-methyl-D-allose; dTDP-4-oxo-6-deoxy-D-glucose; dTDP-3-oxo-6-deoxy-D-glucose; dTDP-3-oxo-4,6-dideoxy-D-glucose; dTDP-3-amino-3,4,6-trideoxy-D-glucose; dTDP-D-desosamine; dTDP-6-deoxy-D-allose; dTDP-3-methyl-4-oxo-2,6-dideoxy-L-allose; dTDP-L-mycarose; Maltol; dTDP-L-megosamine; dTDP-L-olivose; dTDP-L-oleandrose; dTDP-4-oxo-2,6-dideoxy-D-glucose; dTDP-3-amino-3,6-dideoxy-D-glucose; dTDP-4-oxo-6-deoxy-D-allose; dTDP-4-oxo-2,6-dideoxy-L-mannose; dTDP-4-oxo-2,6-dideoxy-D-allose; dTDP-D-mycaminose; dTDP-3-amino-2,3,6-trideoxy-4-keto-D-glucose; dTDP-5-dimethyl-L-lyxose; dTDP-3-oxo-2,6-dideoxy-D-glucose; dTDP-2,6-dideoxy-D-kanosamine; dTDP-D-angolosamine; dTDP-4-oxo-2,3,6-trideoxy-D-glucose; dTDP-4-amino-2,3,4,6-tetradeoxy-D-glucose; dTDP-D-forosamine; dTDP-3-methyl-4-oxo-2,6-dideoxy-D-glucose; dTDP-3-amino-3,6-dideoxy-alpha-D-galactopyranose; dTDP-3-dimethylamino-3,6-dideoxy-alpha-D-galactopyranose; dTDP-3-dehydro-6-deoxy-alpha-D-galactopyranose; dTDP-3-acetamido-3,6-dideoxy-alpha-D-galactopyranose; dTDP-alpha-D-fucofuranose; dTDP-3-O-methyl-4-oxo-2,6-dideoxy-L-mannose; dTDP-3-N,N-dimethylamino-2,3,6-trideoxy-4-keto-D-glucose; dTDP-3-N,N-dimethylamino-4-oxo-2,3,6-trideoxy-L-allose; dTDP-4-hydroxyamino-4,6-dideoxy-alpha-D-glucose; dTDP-4-deoxy-4-thio-alpha-D-digitoxose; dTDP-3-O-methyl-beta-L-rhamnose; dTDP-4-oxo-alpha-D-xylose; dTDP-4-oxo-2-deoxy-alpha-D-pentos-2-ene; dTDP-4-oxo-2-deoxy-beta-L-xylose; dTDP-4-amino-2,4-dideoxy-beta-L-xylose; dTDP-4-methylamino-2,4-dideoxy-beta-L-xylose; dTDP-4-ethylamino-3-O-methyl-2,4-dideoxy-L-threo-pentopyranose; dTDP-3-methyl-4-oxo-alpha-D-ribopyranose; dTDP-madurosamine

[Modules complete in this genome]
  dTDP-L-Rha biosynthesis, Glc-1P => dTDP-L-Rha (M00793)

[Related pathways]
  Novobiocin biosynthesis; Amino sugar and nucleotide sugar metabolism; Streptomycin biosynthesis; Biosynthesis of enediyne antibiotics
